Chlorophyll cycle

Organism: Brassica napus
Source: Plant Reactome R-BNA-1119320; GO: chlorophyll cycle (GO:0033354)

Inferred computationally, by protein orthology, from the curated rice pathway; names of forms and residue numbers follow that pathway's proteins.

Parent pathway: Cofactor biosyntheses

Steps:

Reaction 1: chlorophyll a+diphosphate->chlorophyllide a+phytyl-PP
chlorophyll a + PPi -> chlorophyllide a + phytyl-PP
Compartment: plastid stroma
Where:
  phytyl-PP = (E)-3,7,11,15-tetramethylhexadec-2-en-1-yl diphosphate